Organism: Setaria italica
Source: SetariaCyc table of 20230103 (computationally predicted pathway/genome database)

Reaction steps:
1. thiosulfate + hydrogen cyanide => 2 H+ + sulfite + thiocyanate (EC 2.8.1.1; location: periplasm (sensu Gram-negative Bacteria), cytosol)
   enzyme: thiosulfate sulfurtransferase, encoded by Seita.1G002000, Seita.1G076100, Seita.1G082100, Seita.4G284100, Seita.4G284000, Seita.3G383600, Seita.2G199200

Genes (7): Seita.1G002000, Seita.1G076100, Seita.1G082100, Seita.4G284100, Seita.4G284000, Seita.3G383600, Seita.2G199200

This is the pathway thiosulfate disproportionation IV (rhodanese)

Identifier: PWY-5350
Pathway class: Thiosulfate Disproportionation
Evidence in the reference record: experimental

Summary (from the reference record of this pathway):
Cyanide may be produced in plants during a number of biochemical processes including cyanogenic glucoside degradation and ethylene biosynthesis I (plants) (rev in ). Cyanide is quite toxic and plants need mechanisms to protect themselves from this compound. β-cyanoalanine synthases appear to play a primary role in cyanide detoxification in plants (shown in the cyanide degradation pathway), however, other mechansims, such as the thiosulfanate disproportionation depicted in this pathway, may also be part of the cyanide detoxification process. Although the majority of cyanide may be actively metabolised by plants, cyanide may also contribute to the regulation of several plant processes such as ethylene biosynthesis, nitrate assimiliation, and seed germination. Arabidopsis plants have been shown to have thiosulfate sulfurtransferase activity that increases during the 5th and 6th week of the plant growth period [PMID 17408957]. Several sulfurtransferase enzymes have been shown to accept thiosulfate as a substrate in vitro, including ST1 (3-mercaptopyruvate sulfurtransferase), ST2 (3-mercaptopyruvate sulfurtransferase), and ST16 (sulfurtransferase), however, based on their low activity with this substrate, these are not good candidates for participating in this pathway in vivo [PMID 12482606, 10951223]. However, STR18 shows a high degree of activity in vitro [PMID 12482606] and its expression levels are only detectable in 5 and 6 week-old plants, closely matching the rise in thiosulfate sulfurtransferase activity observed in mature plants [PMID 17408957].
